# Nutrient uptake > nitrogen assimilation > systemic nitrogen signalling > signalling polypeptide (CEP)

Organism: Malus domestica
Source: MapMan bin assignment (PLAZA 5.0)

Genes assigned to this bin (3):
- MD02G1169400
- MD15G1281800
- MD15G1281900

Identifier: 25.1.1.1
Parent bin: Nutrient uptake > nitrogen assimilation > systemic nitrogen signalling
